One subsystem of 2751154.3 (emmamglass/ProbioticsAndWomensHealth), a genome-scale metabolic model of Solibaculum mannosilyticum: 59 reactions and 44 genes.
The model file names no subsystems; reactions are grouped by the subsystem or pathway that their identifiers have in BiGG, VMH, KEGG or MetaCyc, so a group may be only a fragment of its pathway.
Gene identifiers with a prefix, such as pprt:ET464_09255, appear to be sequence matches in KEGG and can belong to other species.

reaction | equation | compartment | EC | gene rule | PMID
Cytidine-5'-Monophosphate Phosphohydrolase | CMP + H2O → Cytidine + Phosphate | cytosol | 3.1.3.5, 3.1.3.91 | pprt:ET464_09255 or bih:BIP78_1623 or ngg:RG540_CH30720 or bana:BARAN1_0251 or gpa:GPA_27650 or hip:CGSHiEE_04680 or rto:RTO_32430 | -
dCTP:cytidine 5'-phosphotransferase | dCTP + Cytidine ⇌ dCDP + CMP + H+ | cytosol | 2.7.1.48 | ruk:A4V00_06695 | -
dCTP:uridine 5'-phosphotransferase | Uridine + dCTP ⇌ H+ + UMP + dCDP | cytosol | 2.7.1.48 | ruk:A4V00_06695 | -
Rxnqt-4150 | UMP + H2O → Uridine + Phosphate | cytosol | 3.1.3.5 | pprt:ET464_09255 or bih:BIP78_1623 or ngg:RG540_CH30720 or bana:BARAN1_0251 or gpa:GPA_27650 or hip:CGSHiEE_04680 or rto:RTO_32430 | -
ITP:uridine 5'-phosphotransferase | ITP + Uridine ⇌ IDP + H+ + UMP | cytosol | 2.7.1.48 | ruk:A4V00_06695 | -
ITP:cytidine 5'-phosphotransferase | ITP + Cytidine ⇌ CMP + H+ + IDP | cytosol | 2.7.1.48 | ruk:A4V00_06695 | -
dUTP:uridine 5'-phosphotransferase | dUTP + Uridine ⇌ dUDP + H+ + UMP | cytosol | 2.7.1.48 | ruk:A4V00_06695 | -
dGTP:uridine 5'-phosphotransferase | dGTP + Uridine ⇌ dGDP + H+ + UMP | cytosol | 2.7.1.48 | ruk:A4V00_06695 | -
GTP:uridine 5'-phosphotransferase | GTP + Uridine ⇌ GDP + H+ + UMP | cytosol | 2.7.1.48 | ruk:A4V00_06695 | -
UTP:uridine 5'-phosphotransferase | UTP + Uridine ⇌ UDP + H+ + UMP | cytosol | 2.7.1.48 | ruk:A4V00_06695 | -
dTTP:uridine 5'-phosphotransferase | Uridine + TTP ⇌ H+ + UMP + dTDP | cytosol | 2.7.1.48 | ruk:A4V00_06695 | -
ATP:uridine 5'-phosphotransferase | ATP + Uridine ⇌ ADP + H+ + UMP | cytosol | 2.7.1.48 | ruk:A4V00_06695 | -
dATP:uridine 5'-phosphotransferase | dATP + Uridine ⇌ H+ + UMP + dADP | cytosol | 2.7.1.48 | ruk:A4V00_06695 | -
Ump Kinase | ATP + H+ + UMP ⇌ ADP + UDP | cytosol | 2.7.4.14, 2.7.4.22, 2.7.4.4 | capr:EQM14_08170 or anr:Ana3638_08375 or fpr:FP2_30570 | -
dATP:cytidine 5'-phosphotransferase | dATP + Cytidine ⇌ dADP + CMP + H+ | cytosol | 2.7.1.48 | ruk:A4V00_06695 | -
dTTP:cytidine 5'-phosphotransferase | TTP + Cytidine ⇌ dTDP + CMP + H+ | cytosol | 2.7.1.48 | ruk:A4V00_06695 | -
Dtdp Phosphotransferase | ATP + dTDP ⇌ ADP + TTP | cytosol | 2.7.4.6 | awo:Awo_c15120 | -
Thymidylate Kinase | ATP + H+ + dTMP ⇌ ADP + dTDP | cytosol | 2.7.4.12, 2.7.4.13, 2.7.4.9 | ruk:A4V00_12690 | -
dGTP:cytidine 5'-phosphotransferase | dGTP + Cytidine ⇌ CMP + H+ + dGDP | cytosol | 2.7.1.48 | ruk:A4V00_06695 | -
dUTP:cytidine 5'-phosphotransferase | dUTP + Cytidine ⇌ CMP + H+ + dUDP | cytosol | 2.7.1.48 | ruk:A4V00_06695 | -
Dudp Phosphotransferase | ATP + dUDP ⇌ ADP + dUTP | cytosol | 2.7.4.6 | awo:Awo_c15120 | -
Dutp Pyrophosphatase | H2O + dUTP → PPi + 2 H+ + dUMP | cytosol | 3.6.1.19, 3.6.1.23 | ruj:E5Z56_04685 or ruj:E5Z56_11020 or ntr:B0W44_04475 | -
5'-Nucleotidase (Dump) | dUMP + H2O → Deoxyuridine + Phosphate | cytosol | 3.1.3.5 | pprt:ET464_09255 or bih:BIP78_1623 or ccel:CCDG5_0105 or ngg:RG540_CH30720 or bana:BARAN1_0251 or gpa:GPA_27650 or hip:CGSHiEE_04680 or rto:RTO_32430 | -
Deoxycytidine aminohydrolase | H2O + H+ + Deoxycytidine ⇌ NH3 + Deoxyuridine | cytosol | 3.5.4.14, 3.5.4.5 | dau:Daud_2046 | -
5,10-Methylenetetrahydrofolate,Nadph:Dump C-Methyltransferase | 5-10-Methylenetetrahydrofolate + dUMP + FADH2 ⇌ FAD + Tetrahydrofolate + dTMP | cytosol | 2.1.1.148 | ruk:A4V00_12700 | -
5'-nucleotidase (dTMP) | dTMP + H2O → Thymidine + Phosphate | cytosol | 3.1.3.35, 3.1.3.5 | pprt:ET464_09255 or bih:BIP78_1623 or ccel:CCDG5_0105 or ngg:RG540_CH30720 or bana:BARAN1_0251 or gpa:GPA_27650 or hip:CGSHiEE_04680 or rto:RTO_32430 | -
ATP:dUMP phosphotransferase | ATP + H+ + dUMP ⇌ ADP + dUDP | cytosol | 2.7.4.4, 2.7.4.9 | ruk:A4V00_12690 | -
2'-Deoxyuridine 5'-diphosphate:oxidized-thioredoxin | UDP + trdrd ⇌ H2O + dUDP + trdox | cytosol | 1.17.4.1 | eha:Ethha_0229 or mkr:MKOR_38700 or nga:Ngar_c00250 | -
Thioredoxin Reductase (Nadph) | trdox + NADPH + H+ ⇌ trdrd + NADP | cytosol | 1.6.4.5, 1.8.1.9 | ibu:IB211_00101 or tto:Thethe_00474 or psim:KR76_26690 or fpla:A4U99_07885 or mye:AB431_13555 | -
2'-Deoxycytidine diphosphate:oxidized-thioredoxin 2'-oxidoreductase | CDP + trdrd ⇌ H2O + dCDP + trdox | cytosol | 1.17.4.1 | eha:Ethha_0229 or mkr:MKOR_38700 or nga:Ngar_c00250 | -
Dcdp Phosphotransferase | ATP + dCDP ⇌ ADP + dCTP | cytosol | 2.7.4.6 | awo:Awo_c15120 | -
dCTP nucleotidohydrolase | dCTP + H2O → PPi + 2 H+ + dCMP | cytosol | 3.6.1.12, 3.6.1.65, 3.6.1.9 | ppun:PP4_47220 | -
5'-Nucleotidase (Dcmp) | dCMP + H2O → Deoxycytidine + Phosphate | cytosol | 3.1.3.-, 3.1.3.5 | pprt:ET464_09255 or bih:BIP78_1623 or ccel:CCDG5_0105 or ngg:RG540_CH30720 or bana:BARAN1_0251 or gpa:GPA_27650 or hip:CGSHiEE_04680 or rto:RTO_32430 | -
Cytidylate Kinase | ATP + H+ + dCMP ⇌ ADP + dCDP | cytosol | 2.7.4.14, 2.7.4.25 | anr:Ana3638_08375 or fpr:FP2_30570 | -
dCDP nucleotidohydrolase | H2O + dCDP → Phosphate + 2 H+ + dCMP | cytosol | 3.6.1.12, 3.6.1.6 | ppun:PP4_47220 | -
Dcmp Aminohydrolase | H2O + H+ + dCMP ⇌ NH3 + dUMP | cytosol | 3.5.4.12 | ccel:CCDG5_0315 | -
Cytidine Deaminase | H2O + H+ + Cytidine ⇌ NH3 + Uridine | cytosol | 3.5.4.5 | dau:Daud_2046 | -
UTP:cytidine 5'-phosphotransferase | UTP + Cytidine ⇌ UDP + CMP + H+ | cytosol | 2.7.1.48 | ruk:A4V00_06695 | -
ATP:cytidine 5'-phosphotransferase | ATP + Cytidine ⇌ ADP + CMP + H+ | cytosol | 2.7.1.-, 2.7.1.213, 2.7.1.48 | ruk:A4V00_06695 | -
GTP:cytidine 5'-phosphotransferase | GTP + Cytidine ⇌ GDP + CMP + H+ | cytosol | 2.7.1.-, 2.7.1.48 | ruk:A4V00_06695 | -
Cytidine ribohydrolase | H2O + Cytidine ⇌ Cytosine + beta-D-Ribofuranose | cytosol | 3.2.2.-, 3.2.2.8 | rum:CK1_26280 | -
Cytosine aminohydrolase | Cytosine + H2O + H+ → Uracil + NH3 | cytosol | 3.5.4.1 | loki:Lokiarch_40350 | -
UMP diphosphorylase | Uracil + PRPP → PPi + H+ + UMP | cytosol | 2.4.2.9 | capr:EQM14_08500 | -
5-Methylcytosine aminohydrolase | 5-Methylcytosine + H2O + H+ ⇌ Thymine + NH3 | cytosol | 3.5.4.1 | loki:Lokiarch_40350 | -
CARBPSYN-RXN | H2O + 2 ATP + L-Glutamine + H2CO3 → Carbamoylphosphate + 2 ADP + Phosphate + L-Glutamate + 2 H+ | cytosol | 6.3.5.5 | rum:CK1_38980 or haxi:HAALTHF_04080n or acel:acsn021_34510 | -
ASPCARBTRANS-RXN | L-Aspartate + Carbamoylphosphate → Phosphate + H+ + N-Carbamoyl-L-aspartate | cytosol | 2.1.3.2 | ruj:E5Z56_09610 | -
Dihydroorotase | N-Carbamoyl-L-aspartate + H+ ⇌ S-Dihydroorotate + H2O | cytosol | 3.5.2.3 | capr:EQM14_14165 | -
(S)-Dihydroorotate:Nad+ Oxidoreductase | NAD + S-Dihydroorotate ⇌ Orotate + NADH + H+ | cytosol | 1.3.1.14, 1.3.3.2 | metc:MTCT_1105 or ruk:A4V00_14435 | -
OPRT | Orotidylic acid + PPi + H+ ⇌ PRPP + Orotate | cytosol | 2.4.2.10 | capr:EQM14_08085 | -
ATP:UDP phosphotransferase | ATP + UDP ⇌ ADP + UTP | cytosol | 2.7.4.6 | awo:Awo_c15120 | -
CTP synthase | UTP + H2O + ATP + L-Glutamine → CTP + ADP + Phosphate + L-Glutamate + 2 H+ | cytosol | 6.3.4.2 | capr:EQM14_08525 or hhm:BN341_18130 | -
ATP:CDP phosphotransferase | CDP + ATP ⇌ ADP + CTP | cytosol | 2.7.4.6 | awo:Awo_c15120 | -
Ctp Diphosphohydrolase (Diphosphate-Forming) | CTP + H2O → PPi + CMP + 2 H+ | cytosol | 3.6.1.-, 3.6.1.65, 3.6.1.8 | hpr:PARA_03980 | -
Utp:Ammonia Ligase (Adp-Forming) | ATP + NH3 + UTP → ADP + Phosphate + CTP + 2 H+ | cytosol | 6.3.4.2 | capr:EQM14_08525 or hhm:BN341_18130 | -
Uridine triphosphate pyrophosphohydrolase | H2O + UTP → PPi + 2 H+ + UMP | cytosol | 3.6.1.19, 3.6.1.8 | hpr:PARA_03980 | -
Atp:2'-Deoxy-5-Hydroxymethylcytidine-5'-Diphosphate Phosphotransferase | 2'-Deoxy-5-hydroxymethylcytidine-5'-diphosphate + ATP ⇌ 2'-Deoxy-5-hydroxymethylcytidine-5'-triphosphate + ADP | cytosol | 2.7.4.6 | awo:Awo_c15120 | -
Cytidylate Kinase | ATP + CMP + H+ ⇌ ADP + CDP | cytosol | 2.7.4.14, 2.7.4.25 | anr:Ana3638_08375 or fpr:FP2_30570 | -
Udpglucose Pyrophosphohydrolase | H2O + UDP-glucose → 2 H+ + Glucose-1-phosphate + UMP | cytosol | 3.6.1.45, 3.6.1.8, 3.6.1.9 | hpr:PARA_03980 | -
ODCase | H+ + Orotidylic acid → CO2 + UMP | cytosol | 4.1.1.23 | capr:EQM14_14160 | -

Genes: ibu:IB211_00101, tto:Thethe_00474, psim:KR76_26690, fpla:A4U99_07885, mye:AB431_13555, capr:EQM14_08525, hhm:BN341_18130, pprt:ET464_09255, bih:BIP78_1623, ccel:CCDG5_0105, ngg:RG540_CH30720, bana:BARAN1_0251, gpa:GPA_27650, hip:CGSHiEE_04680, rto:RTO_32430, loki:Lokiarch_40350, ruk:A4V00_06695, rum:CK1_38980, haxi:HAALTHF_04080n, acel:acsn021_34510, capr:EQM14_14165, awo:Awo_c15120, capr:EQM14_08500, ruk:A4V00_12700, capr:EQM14_08170, anr:Ana3638_08375, fpr:FP2_30570, ruj:E5Z56_04685, ruj:E5Z56_11020, ntr:B0W44_04475, rum:CK1_26280, metc:MTCT_1105, ruk:A4V00_14435, eha:Ethha_0229, mkr:MKOR_38700, nga:Ngar_c00250, dau:Daud_2046, capr:EQM14_08085, ruk:A4V00_12690, hpr:PARA_03980, ccel:CCDG5_0315, ruj:E5Z56_09610, capr:EQM14_14160, ppun:PP4_47220

Subsystem: Pyrimidine metabolism